A KEGG organism pathway
Organism: Propionibacterium acidifaciens (Prokaryotes > Bacteria > Actinomycetota > Propionibacterium)
The steps and any description are KEGG's general ones. This genome's genes are matched to them by orthology.

Genes:
- EGX94_04010: CoA transferase [K01796; EC 5.1.99.4]
- EGX94_06180: o-succinylbenzoate--CoA ligase [K01897; EC 6.2.1.3]
- EGX94_11115: hypothetical protein [K01897; EC 6.2.1.3]
- EGX94_11325: long-chain fatty acid--CoA ligase [K01897; EC 6.2.1.3]
- EGX94_00560: NAD(+) diphosphatase [K03426; EC 3.6.1.22]
- EGX94_10595: NADP-dependent isocitrate dehydrogenase [K00031; EC 1.1.1.42]
- EGX94_02620: superoxide dismutase [K04564; EC 1.15.1.1]

The pathway described above: Peroxisome - Propionibacterium acidifaciens
KEGG pathway pacd04146
Class: Cellular Processes > Transport and catabolism
